Putrescine degradation in Gambusia affinis

Class: Amine and polyamine degradation. Proteins placed by automatic annotation (unreviewed entries).

Sub-pathway: N-acetylputrescine from putrescine
Step 1 of 1: diamine N-acetyltransferase (EC 2.3.1.57). Genes: CCH79_00001930 (A0A315VI19)
  an alkane-alpha,omega-diamine + acetyl-CoA = an N-acetylalkane-alpha,omega-diamine + CoA + H(+) [RHEA:11116]
  spermine + acetyl-CoA = N(1)-acetylspermine + CoA + H(+) [RHEA:33099]
  spermidine + acetyl-CoA = N(1)-acetylspermidine + CoA + H(+) [RHEA:28150]
